Pathway: Neomycin, kanamycin and gentamicin biosynthesis - Nonomuraea gerenzanensis
KEGG pathway ngn00524
Organism: Nonomuraea gerenzanensis (Prokaryotes > Bacteria > Actinomycetota > Nonomuraea)
Derived from the reference map by orthology, which does not show that the pathway is active here.
Only part of this genome's gene assignments is listed here.
Class: Metabolism > Biosynthesis of other secondary metabolites

## Reactions
* D-Glucose => D-Glucose 6-phosphate. ATP + D-Glucose <=> ADP + D-Glucose 6-phosphate (R00299, EC 2.7.1.2). Catalysed by glucokinase: glk (LCN96_20595); glucokinase: LCN96_17740, LCN96_39625, LCN96_50230.
